MapMan bin: Protein biosynthesis > translation elongation > eEF1 aminoacyl-tRNA binding factor activity > aminoacyl-tRNA binding factor (eEF1A)
Species: Oryza sativa ssp. indica
Database: MapMan bin assignment (PLAZA 5.0)
Identifier: 17.5.1.1
Parent bin: Protein biosynthesis > translation elongation > eEF1 aminoacyl-tRNA binding factor activity

Genes assigned to this bin (3):
- OsR498G0305321100.01
- OsR498G0305321500.01
- OsR498G0305320300.01
